One subsystem of Model Exported from COBRA Toolbox (emilpaulitz/PCM), a genome-scale metabolic model of Adiantum capillus-veneris: 4 reactions and 6 genes.

- 3 O2, oxygen + Protoporphyrinogen_IX => 3 Hydrogen peroxide + Protoporphyrin in the chloroplast. protoporphyrinogen-IX:oxygen oxidoreductase (EC 1.3.3.4), encoded by LOC147437948.
- Protoporphyrin + Fe2+ <=> 2 H+, proton + Heme in the chloroplast. protoheme ferro-lyase (protoporphyrin-forming) (EC 4.98.1.1), encoded by At5g26030 or At2g30390.
- 4 H+, proton + Uroporphyrinogen_III => 4 CO2, carbon dioxide + Coproporphyrinogen_III in the chloroplast. uroporphyrinogen III decarboxylase d0 (EC 4.1.1.37), encoded by LOC147437534.
- O2, oxygen + 2 H+, proton + Coproporphyrinogen_III => 2 H2O, water + 2 CO2, carbon dioxide + Protoporphyrinogen_IX in the chloroplast. coproporphyrinogen III oxidase d0 (EC 1.3.3.3), encoded by LOC147462429 or GOP47_0002168.

Subsystem: MetaCyc:heme b biosynthesis I (aerobic)